Organism: Kribbella caucasensis. Proteins placed by automatic annotation (unreviewed entries).

Other members. Genes: EV643_12545 (A0A4V3C6R3)

Pathway: phytoene biosynthesis (carotenoid biosynthesis) in Kribbella caucasensis.
